Polyketide sugar unit biosynthesis - Acetobacter vaccinii
KEGG pathway acek00523
Organism: Acetobacter vaccinii (Prokaryotes > Bacteria > Alphaproteobacteria > Acetobacter)
Genes are placed on KEGG's reference pathway by orthology. The organism may not use every step.
Only part of this genome's gene assignments is listed here.
Class: Metabolism > Metabolism of terpenoids and polyketides

[dTDP-L-Rha biosynthesis, Glc-1P => dTDP-L-Rha (module M00793, complete in this genome)]
(1) D-Glucose 1-phosphate => dTDP-glucose. dTTP + D-Glucose 1-phosphate <=> Diphosphate + dTDP-glucose (R02328, EC 2.7.7.24). Catalysed by glucose-1-phosphate thymidylyltransferase: rfbA (FLP30_11520).
(2) dTDP-glucose => dTDP-4-oxo-6-deoxy-D-glucose. dTDP-glucose <=> dTDP-4-oxo-6-deoxy-D-glucose + H2O (R06513, EC 4.2.1.46). Catalysed by dTDP-glucose 4,6-dehydratase: rfbB (FLP30_06280).
(3) dTDP-4-oxo-6-deoxy-D-glucose <=> dTDP-4-dehydro-beta-L-rhamnose (R06514, EC 5.1.3.13). Catalysed by dTDP-4-dehydrorhamnose 3,5-epimerase: rfbC (FLP30_11515).
(4) dTDP-4-dehydro-beta-L-rhamnose => dTDP-L-rhamnose. dTDP-L-rhamnose + NADP+ <=> dTDP-4-dehydro-beta-L-rhamnose + NADPH + H+ (R02777, EC 1.1.1.133). Catalysed by dTDP-4-dehydrorhamnose reductase: rfbD (FLP30_06285).

[Modules complete in this genome]
  dTDP-L-Rha biosynthesis, Glc-1P => dTDP-L-Rha (M00793)
